UMP biosynthesis via salvage pathway in Loktanella atrilutea

Class: Pyrimidine metabolism. Proteins placed by automatic annotation (unreviewed entries).

Sub-pathway: UMP from uracil
Step 1 of 1: uracil phosphoribosyltransferase (EC 2.4.2.9). Genes: upp (SAMN05444339_105146, A0A1M5AXY9)
  UMP + diphosphate = 5-phospho-alpha-D-ribose 1-diphosphate + uracil [RHEA:13017]
